A KEGG organism pathway
Organism: Paenibacillus rhizovicinus (Prokaryotes > Bacteria > Bacilli > Paenibacillus)
The steps and any description are KEGG's general ones. This genome's genes are matched to them by orthology.

## Reactions
7-Methyl-3-oxo-6-octenoyl-CoA => 5-Methylhex-4-enoyl-CoA. 7-Methyl-3-oxo-6-octenoyl-CoA + CoA <=> 5-Methylhex-4-enoyl-CoA + Acetyl-CoA (R08091, EC 2.3.1.16). Catalysed by acetyl-CoA acyltransferase: GZH47_12470.
5-Methyl-3-oxo-4-hexenoyl-CoA => 3-Methylcrotonyl-CoA. 5-Methyl-3-oxo-4-hexenoyl-CoA + CoA <=> 3-Methylcrotonyl-CoA + Acetyl-CoA (R08095, EC 2.3.1.16). Catalysed by acetyl-CoA acyltransferase: GZH47_12470.

Name of this pathway: Pinene, camphor and geraniol degradation - Paenibacillus rhizovicinus
KEGG pathway prz00907
Class: Metabolism > Metabolism of terpenoids and polyketides
